Protein sumoylation in Kryptolebias marmoratus

Class: Protein modification. Proteins placed by automatic annotation (unreviewed entries).

Other members. Genes: ENSKMAG00000003261.1 (A0A3Q2ZKL2), ENSKMAG00000016893.1 (A0A3Q3B1L6), ENSKMAG00000019471.1 (A0A3Q3BAW8), PIAS1 (A0A3Q3BBI6), ENSKMAG00000021066.1 (A0A3Q3BG79), ENSKMAG00000011737.1 (A0A3Q3FT15)
